A KEGG organism pathway
Organism: Acinetobacter soli (Prokaryotes > Bacteria > other Gammaproteobacteria > Acinetobacter)
Derived from the reference map by orthology, which does not show that the pathway is active here.

[Reaction sequence 1]
1) D-Fructose 6-phosphate => D-Glucosamine 6-phosphate. L-Glutamine + D-Fructose 6-phosphate <=> L-Glutamate + D-Glucosamine 6-phosphate (R00768, EC 2.6.1.16). Catalysed by glutamine---fructose-6-phosphate transaminase (isomerizing): BEN76_12650.
2) D-Glucosamine 6-phosphate <=> alpha-D-Glucosamine 1-phosphate. alpha-D-Glucosamine 1-phosphate <=> D-Glucosamine 6-phosphate (R02060, EC 5.4.2.10). Catalysed by phosphoglucosamine mutase: BEN76_12280.
3) alpha-D-Glucosamine 1-phosphate => N-Acetyl-alpha-D-glucosamine 1-phosphate. Acetyl-CoA + alpha-D-Glucosamine 1-phosphate <=> CoA + N-Acetyl-alpha-D-glucosamine 1-phosphate (R05332, EC 2.3.1.157). Catalysed by bifunctional UDP-N-acetylglucosamine pyrophosphorylase / glucosamine-1-phosphate N-acetyltransferase: BEN76_12645.
4) N-Acetyl-alpha-D-glucosamine 1-phosphate => UDP-N-acetyl-alpha-D-glucosamine. UTP + N-Acetyl-alpha-D-glucosamine 1-phosphate <=> Diphosphate + UDP-N-acetyl-alpha-D-glucosamine (R00416, EC 2.7.7.23). Catalysed by bifunctional UDP-N-acetylglucosamine pyrophosphorylase / glucosamine-1-phosphate N-acetyltransferase: BEN76_12645.
5) UDP-N-acetyl-alpha-D-glucosamine => UDP-N-acetyl-3-(1-carboxyvinyl)-D-glucosamine. Phosphoenolpyruvate + UDP-N-acetyl-alpha-D-glucosamine <=> UDP-N-acetyl-3-(1-carboxyvinyl)-D-glucosamine + Orthophosphate (R00660, EC 2.5.1.7). Catalysed by UDP-N-acetylglucosamine 1-carboxyvinyltransferase: BEN76_10220.
6) UDP-N-acetyl-3-(1-carboxyvinyl)-D-glucosamine => UDP-N-acetylmuramate. UDP-N-acetylmuramate + NAD+ <=> UDP-N-acetyl-3-(1-carboxyvinyl)-D-glucosamine + NADH + H+ (R03191, EC 1.3.1.98). Catalysed by UDP-N-acetylmuramate dehydrogenase: BEN76_05745. Alternatively: UDP-N-acetylmuramate + NADP+ <=> UDP-N-acetyl-3-(1-carboxyvinyl)-D-glucosamine + NADPH + H+ (R03192, EC 1.3.1.98). Catalysed by UDP-N-acetylmuramate dehydrogenase: BEN76_05745.

[Reaction sequence 2]
1) 1,6-Anhydro-N-acetyl-beta-muramate => N-Acetylmuramic acid 6-phosphate. ATP + 1,6-Anhydro-N-acetyl-beta-muramate + H2O <=> ADP + N-Acetylmuramic acid 6-phosphate (R12755, EC 2.7.1.170). Catalysed by anhydro-N-acetylmuramic acid kinase: BEN76_13105.
2) N-Acetylmuramic acid 6-phosphate => N-Acetylmuramate. N-Acetylmuramic acid 6-phosphate + H2O <=> N-Acetylmuramate + Orthophosphate (R11785, EC 3.1.3.105). Catalysed by N-acetyl-D-muramate 6-phosphate phosphatase: BEN76_13455.
3) N-Acetylmuramate => N-Acetylmuramic acid alpha-1-phosphate. N-Acetylmuramate + ATP <=> N-Acetylmuramic acid alpha-1-phosphate + ADP (R11024, EC 2.7.1.221). Catalysed by N-acetylmuramate 1-kinase: BEN76_02735.
4) N-Acetylmuramic acid alpha-1-phosphate => UDP-N-acetylmuramate. N-Acetylmuramic acid alpha-1-phosphate + UTP <=> UDP-N-acetylmuramate + Diphosphate (R11025, EC 2.7.7.99). Catalysed by N-acetyl-alpha-D-muramate 1-phosphate uridylyltransferase: BEN76_02740.

[Reaction sequence 3 (genes listed for only part of it)]
1) alpha-D-Glucose => alpha-D-Glucose 6-phosphate. Reaction R01786 or R02189. No gene is listed for this step.
2) alpha-D-Glucose 6-phosphate <=> D-Glucose 1-phosphate. D-Glucose 1-phosphate <=> alpha-D-Glucose 6-phosphate (R00959, EC 5.4.2.2). Catalysed by phosphomannomutase / phosphoglucomutase: BEN76_09110.
3) D-Glucose 1-phosphate <=> UDP-glucose. UTP + D-Glucose 1-phosphate <=> Diphosphate + UDP-glucose (R00289, EC 2.7.7.9). Catalysed by UTP--glucose-1-phosphate uridylyltransferase: BEN76_13655.

[Further reactions]
  UDP-glucose => UDP-glucuronate. UDP-glucose + H2O + 2 NAD+ <=> UDP-glucuronate + 2 NADH + 2 H+ (R00286, EC 1.1.1.22). Catalysed by UDPglucose 6-dehydrogenase: BEN76_13540, BEN76_13660.
  D-Mannose 6-phosphate <=> D-Mannose 1-phosphate (R01818, EC 5.4.2.8). Catalysed by phosphomannomutase: BEN76_13680; phosphomannomutase / phosphoglucomutase: BEN76_09110.
  UDP-glucose <=> UDP-alpha-D-galactose (R00291, EC 5.1.3.2). Catalysed by UDP-glucose 4-epimerase: BEN76_05525, BEN76_13670.
  UDP-N-acetyl-alpha-D-glucosamine <=> UDP-N-acetyl-D-galactosamine (R00418, EC 5.1.3.7). Catalysed by UDP-N-acetylglucosamine/UDP-N-acetyl-alpha-D-glucosaminouronate 4-epimerase: BEN76_13605.
  N-Acetyl-D-glucosamine => N-Acetyl-alpha-D-glucosamine 1-phosphate. N-Acetyl-D-glucosamine + ATP <=> N-Acetyl-alpha-D-glucosamine 1-phosphate + ADP (R08968, EC 2.7.1.162, 2.7.1.-). Catalysed by N-acetylmuramate 1-kinase: BEN76_02735.
  Chitobiose => N-Acetyl-D-glucosamine. Chitobiose + H2O <=> 2 N-Acetyl-D-glucosamine (R00022, EC 3.2.1.52). Catalysed by beta-N-acetylhexosaminidase: BEN76_15685.
  alpha-D-Glucose 6-phosphate <=> beta-D-Fructose 6-phosphate (R02740, EC 5.3.1.9). Catalysed by glucose-6-phosphate isomerase: BEN76_13665.
  alpha-D-Glucose 6-phosphate <=> D-Fructose 6-phosphate (R13199, EC 5.3.1.9). Catalysed by glucose-6-phosphate isomerase: BEN76_13665.

[Other genes on the map]
  BEN76_13600: Vi polysaccharide biosynthesis protein VipA/TviB [K02474; EC 1.1.1.136, 1.1.1.-]

Name of this pathway: Amino sugar and nucleotide sugar metabolism - Acinetobacter soli
KEGG pathway asol00520
Class: Metabolism > Glycan biosynthesis and metabolism

[Modules complete in this genome]
  UDP-GlcNAc biosynthesis, prokaryotes, Fru-6P => UDP-GlcNAc (M00909)
  UDP-MurNAc biosynthesis, Fru-6P => UDP-MurNAc (M00995)
  UDP-MurNAc biosynthesis, anhMurNAc => UDP-MurNAc (M00996)
